EMBL GEMs Brachyspira murdochii DSM 12563: 4 hydroxyphenylacetate catabolism
Organism: Brachyspira murdochii DSM 12563
7 reactions and 3 genes.
The model file names no subsystems; reactions are grouped by the subsystem or pathway that their identifiers have in BiGG, VMH, KEGG or MetaCyc, so a group may be only a fragment of its pathway.

reaction | equation | compartment | EC | gene rule | PMID
4 hydroxyphenylacetate 3 monooxygenase FADH2 | Flavin adenine dinucleotide reduced + O2 + 4-Hydroxyphenylacetate → Flavin adenine dinucleotide oxidized + H2O + 3-4-Dihydroxyphenylacetate | cytosol | 1.14.14.9 | WP_013113441.1 | -
3 4 dihydroxyphenylacetate 2 3 dioxygenase | O2 + 3-4-Dihydroxyphenylacetate → H+ + 2-Hydroxy-5-carboxymethylmuconate-Semialdehyde | cytosol | 1.13.11.15 | - | -
5 carboxymethyl 2 hydroxymuconate delta isomerase | 5-Carboxymethyl-2-hydroxymuconate → 5-Carboxy-2-oxohept-3-enedioate | cytosol | 5.3.3.10 | - | -
5 carboxy 2 oxohept 3 enedioate decarboxylation | H+ + 5-Carboxy-2-oxohept-3-enedioate → CO2 + 2-Hydroxyhepta-2-4-dienedioate | cytosol | - | WP_013113872.1 | -
2hh24dd hydratase | H2O + 2-Hydroxyhepta-2-4-dienedioate → 4-Hydroxy-2-ketopimelate | cytosol | - | - | -
4h2kpi Lyase | 4-Hydroxy-2-ketopimelate → Pyruvate + Succinic semialdehyde | cytosol | 4.1.2.52 | - | -
4 hydroxyphenylacetate 3 monooxygenase nadh | H+ + Nicotinamide adenine dinucleotide - reduced + O2 + 4-Hydroxyphenylacetate → H2O + Nicotinamide adenine dinucleotide + 3-4-Dihydroxyphenylacetate | cytosol | 1.14.14.9 | WP_013112591.1 or WP_013113441.1 | -

Genes: WP_013113441.1, WP_013112591.1, WP_013113872.1